A KEGG organism pathway
Organism: Mycolicibacterium moriokaense (Prokaryotes > Bacteria > Actinomycetota > Mycolicibacterium)
The steps and any description are KEGG's general ones. This genome's genes are matched to them by orthology.

Reaction sequence 1 (genes listed for only part of it)
(1) Toluene => Benzyl alcohol. Benzyl alcohol + 2 Oxidized ferredoxin + H2O <=> Toluene + Oxygen + 2 Reduced ferredoxin + 2 H+ (R02550, EC 1.14.13.-). Catalysed by toluene monooxygenase system protein A: MMOR_05370; toluene monooxygenase system protein B: MMOR_05360; toluene monooxygenase system ferredoxin subunit: MMOR_05350; toluene monooxygenase system protein D: MMOR_05340; toluene monooxygenase system protein E: MMOR_05330.
(2) Benzyl alcohol => Benzaldehyde. Benzyl alcohol + NAD+ <=> Benzaldehyde + NADH + H+ (R01763, EC 1.1.1.90). Catalysed by aryl-alcohol dehydrogenase: MMOR_38690.
(3) Benzaldehyde => Benzoate. Reaction R01419. No gene is listed for this step.

Further reactions
Benzylsuccinate => Benzylsuccinyl-CoA. Benzylsuccinate + Succinyl-CoA <=> Benzylsuccinyl-CoA + Succinate (R05588, EC 2.8.3.15). Catalysed by benzylsuccinate CoA-transferase BbsF subunit: MMOR_19340.
E-Phenylitaconyl-CoA => (2S)-[(R)-Hydroxy(phenyl)methyl]succinyl-CoA. E-Phenylitaconyl-CoA + H2O <=> (2S)-[(R)-Hydroxy(phenyl)methyl]succinyl-CoA (R05599, EC 4.2.1.180). Catalysed by (E)-benzylidenesuccinyl-CoA hydratase: paaG_7 (MMOR_28350).
Toluene => 3-Cresol. Toluene + Oxygen + NADPH + H+ <=> 3-Cresol + NADP+ + H2O (R03562, EC 1.14.13.-). Catalysed by toluene monooxygenase system protein A: MMOR_05370; toluene monooxygenase system protein B: MMOR_05360; toluene monooxygenase system ferredoxin subunit: MMOR_05350; toluene monooxygenase system protein D: MMOR_05340; toluene monooxygenase system protein E: MMOR_05330.
Toluene => 4-Cresol. Toluene + NADH + H+ + Oxygen <=> 4-Cresol + NAD+ + H2O (R05666, EC 1.14.13.236). Catalysed by toluene monooxygenase system protein A: MMOR_05370; toluene monooxygenase system protein B: MMOR_05360; toluene monooxygenase system ferredoxin subunit: MMOR_05350; toluene monooxygenase system protein D: MMOR_05340; toluene monooxygenase system protein E: MMOR_05330.
3-Chloro-2-methyldienelactone => 3-Chloro-2-methylmaleylacetate. 3-Chloro-2-methyldienelactone + H2O <=> 3-Chloro-2-methylmaleylacetate (R09220, EC 3.1.1.45). Catalysed by carboxymethylenebutenolidase: MMOR_33710, MMOR_35510, MMOR_40780.
2-Chloro-5-methyl-cis-dienelactone => 2-Chloro-5-methylmaleylacetate. 2-Chloro-5-methyl-cis-dienelactone + H2O <=> 2-Chloro-5-methylmaleylacetate (R09222, EC 3.1.1.45). Catalysed by carboxymethylenebutenolidase: MMOR_33710, MMOR_35510, MMOR_40780.

Name of this pathway: Toluene degradation - Mycolicibacterium moriokaense
KEGG pathway mmor00623
Class: Metabolism > Xenobiotics biodegradation and metabolism
